# Coenzyme metabolism > coenzyme A biosynthesis > pantothenate kinase

Organism: Spirodela polyrhiza
Source: MapMan bin assignment (MapMan store resource 545)

Genes assigned to this bin (1):
- spipo8g0056200

Identifier: 7.4.2
Parent bin: Coenzyme metabolism > coenzyme A biosynthesis
